Nucleotide interconversion in Bifidobacterium bifidum 156B
Subsystem of AGORA2 Bifidobacterium bifidum 156B, a genome-scale metabolic model of Bifidobacterium bifidum 156B, version 2.01. It holds 36 reactions and 23 genes.

reaction | equation | compartment | EC | gene rule | PMID
Adenylate Kinase | AMP + ATP <-> 2 ADP | cytosol | 2.7.4.3 | Bifidobacterium_bifidum_156B__.RAST.CDS.193 | -
Adenylate Cyclase | ATP -> 3,5-cyclic AMP(1-) + Diphosphate | cytosol | 4.6.1.1 | (Bifidobacterium_bifidum_156B__.RAST.CDS.281 or Bifidobacterium_bifidum_156B__.RAST.CDS.580) or (Bifidobacterium_bifidum_156B__.RAST.CDS.580 or Bifidobacterium_bifidum_156B__.RAST.CDS.281) | -
ADPribose Diphosphatase | ADPribose + Water -> AMP + 2 proton + alpha-D-Ribose 5-phosphate | cytosol | 3.6.1.13 | Bifidobacterium_bifidum_156B__.RAST.CDS.1704 or Bifidobacterium_bifidum_156B__.RAST.CDS.1290 or Bifidobacterium_bifidum_156B__.RAST.CDS.1294 or Bifidobacterium_bifidum_156B__.RAST.CDS.125 or Bifidobacterium_bifidum_156B__.RAST.CDS.906 | -
Adenylosuccinate Synthase | L-aspartate + GTP + IMP -> N6-(1,2-Dicarboxyethyl)-AMP + GDP + 2 proton + hydrogenphosphate | cytosol | 6.3.4.4 | Bifidobacterium_bifidum_156B__.RAST.CDS.674 | -
3, 5-Bisphosphate Nucleotidase | Water + adenosine 3,5-bismonophosphate(4-) -> AMP + hydrogenphosphate | cytosol | 3.1.3.7, 3.1.3.97 | - | -
IMP Dehydrogenase | Water + IMP + Nicotinamide adenine dinucleotide -> proton + Nicotinamide adenine dinucleotide - reduced + Xanthosine 5-phosphate | cytosol | 1.1.1.205 | Bifidobacterium_bifidum_156B__.RAST.CDS.42 | -
GMP Synthase | ATP + L-glutamine + Water + Xanthosine 5-phosphate -> AMP + L-glutamate + GMP + 2 proton + Diphosphate | cytosol | 6.3.5.2 | Bifidobacterium_bifidum_156B__.RAST.CDS.854 or Bifidobacterium_bifidum_156B__.RAST.CDS.1314 | -
Guanylate Kinase (GMP:ATP) | ATP + GMP <-> ADP + GDP | cytosol | 2.7.4.8 | - | -
5-Nucleotidase (GMP) | GMP + Water -> Guanosine + hydrogenphosphate | cytosol | 3.1.3.5 | Bifidobacterium_bifidum_156B__.RAST.CDS.161 | -
Guanosine ribohydrolase | Guanosine + Water -> Guanine + D-ribose | cytosol | 3.2.2.1 | Bifidobacterium_bifidum_156B__.RAST.CDS.965 | -
5-Nucleotidase (XMP) | Water + Xanthosine 5-phosphate -> hydrogenphosphate + xanthosine | cytosol | 3.1.3.5 | Bifidobacterium_bifidum_156B__.RAST.CDS.161 | -
Xanthosine hydrolase | Water + xanthosine -> D-ribose + Xanthine | cytosol | 3.2.2.8 | Bifidobacterium_bifidum_156B__.RAST.CDS.965 | -
Inosine hydrolase | Water + Inosine -> Hypoxanthine + D-ribose | cytosol | 3.2.2.8 | Bifidobacterium_bifidum_156B__.RAST.CDS.965 | -
Nucleoside-Diphosphate Kinase (ATP:GDP) | ATP + GDP <-> ADP + GTP | cytosol | 2.7.4.6 | - | -
Nucleoside-Diphosphate Kinase (ATP:UDP) | ATP + UDP <-> ADP + UTP | cytosol | 2.7.4.6 | - | -
CTP Synthase (NH3) | ATP + Ammonium + UTP -> ADP + CTP + 2 proton + hydrogenphosphate | cytosol | 6.3.4.2 | Bifidobacterium_bifidum_156B__.RAST.CDS.1361 | -
dCTP deaminase | CTP + Water + proton -> Ammonium + UTP | cytosol | 3.5.4.13 | Bifidobacterium_bifidum_156B__.RAST.CDS.466 | -
ribonucleoside-triphosphate reductase (UTP) | Reduced thioredoxin + UTP -> dUTP + Water + Oxidized thioredoxin | cytosol | 1.17.4.2 | Bifidobacterium_bifidum_156B__.RAST.CDS.971 | -
ribonucleoside-triphosphate reductase (CTP) | CTP + Reduced thioredoxin -> dCTP + Water + Oxidized thioredoxin | cytosol | 1.17.4.2 | Bifidobacterium_bifidum_156B__.RAST.CDS.971 | -
dCTP deaminase | dCTP + Water + proton -> dUTP + Ammonium | cytosol | 3.5.4.13 | Bifidobacterium_bifidum_156B__.RAST.CDS.466 | -
5-Nucleotidase (dAMP) | dAMP(2-) + Water -> 2-deoxyadenosine + hydrogenphosphate | cytosol | 3.1.3.5, 3.1.3.89 | Bifidobacterium_bifidum_156B__.RAST.CDS.161 | -
5-Nucleotidase (AMP) | AMP + Water -> Adenosine + hydrogenphosphate | cytosol | 3.1.3.5 | Bifidobacterium_bifidum_156B__.RAST.CDS.161 | -
5-Nucleotidase (dGMP) | dGMP + Water -> Deoxyguanosine + hydrogenphosphate | cytosol | 3.1.3.5, 3.1.3.89 | Bifidobacterium_bifidum_156B__.RAST.CDS.161 | -
Ribonucleoside-Diphosphate Reductase (ADP) | ADP + Reduced thioredoxin -> dADP + Water + Oxidized thioredoxin | cytosol | 1.17.4.1 | Bifidobacterium_bifidum_156B__.RAST.CDS.277 and Bifidobacterium_bifidum_156B__.RAST.CDS.279 and Bifidobacterium_bifidum_156B__.RAST.CDS.278 | -
ATP:AMP Phosphotransferase Ec:2.7.4.11 | ATP + dAMP(2-) <-> ADP + dADP | cytosol | 2.7.4.11 | Bifidobacterium_bifidum_156B__.RAST.CDS.193 | -
Ribonucleoside-Diphosphate Reductase (GDP) | GDP + Reduced thioredoxin -> dGDP + Water + Oxidized thioredoxin | cytosol | 1.17.4.1 | Bifidobacterium_bifidum_156B__.RAST.CDS.278 and Bifidobacterium_bifidum_156B__.RAST.CDS.279 and Bifidobacterium_bifidum_156B__.RAST.CDS.277 | -
Ribonucleoside-Diphosphate Reductase (CDP) | CDP + Reduced thioredoxin -> dCDP + Water + Oxidized thioredoxin | cytosol | 1.17.4.1 | Bifidobacterium_bifidum_156B__.RAST.CDS.277 and Bifidobacterium_bifidum_156B__.RAST.CDS.279 and Bifidobacterium_bifidum_156B__.RAST.CDS.278 | -
Ribonucleoside-Diphosphate Reductase (UDP) | Reduced thioredoxin + UDP -> dUDP + Water + Oxidized thioredoxin | cytosol | 1.17.4.1 | Bifidobacterium_bifidum_156B__.RAST.CDS.277 and Bifidobacterium_bifidum_156B__.RAST.CDS.278 and Bifidobacterium_bifidum_156B__.RAST.CDS.279 | -
ribonucleoside-triphosphate reductase (ATP) | ATP + Reduced thioredoxin -> dATP + Water + Oxidized thioredoxin | cytosol | 1.17.4.2 | Bifidobacterium_bifidum_156B__.RAST.CDS.971 | -
ribonucleoside-triphosphate reductase (GTP) | GTP + Reduced thioredoxin -> dGTP + Water + Oxidized thioredoxin | cytosol | 1.17.4.2 | Bifidobacterium_bifidum_156B__.RAST.CDS.971 | -
Nucleoside triphosphate tripolyhydrolase | dGTP + Water -> Deoxyguanosine + triphosphate(5-) | cytosol | 3.1.5.1 | Bifidobacterium_bifidum_156B__.RAST.CDS.1415 | -
adenylate kinase (Inorganic triphosphate) | AMP + triphosphate(5-) <-> ADP + Diphosphate | cytosol | 2.7.4.3 | Bifidobacterium_bifidum_156B__.RAST.CDS.193 | -
Thymidylate Synthase | dUMP + 5,10-Methylenetetrahydrofolate -> 7,8-Dihydrofolate + dTMP | cytosol | 2.1.1.45 | Bifidobacterium_bifidum_156B__.RAST.CDS.131 | -
DTMP Kinase | ATP + dTMP -> ADP + dTDP | cytosol | 2.7.4.12, 2.7.4.13, 2.7.4.9 | Bifidobacterium_bifidum_156B__.RAST.CDS.389 | -
Nucleoside-Diphosphate Kinase (ATP:dTDP) | ATP + dTDP <-> ADP + dTTP | cytosol | 2.7.4.6 | - | -
uridylate kinase (UMP) | ATP + UMP -> ADP + UDP | cytosol | 2.7.4.22 | - | -